Gut microbiome atlas model msp_1323: Aminoacyl-tRNA biosynthesis
Organism: unclassified Flavonifractor (metagenomic species pangenome msp_1323)
13 reactions.
The model file names no subsystems; reactions are grouped by the subsystem or pathway that their identifiers have in BiGG, VMH, KEGG or MetaCyc, so a group may be only a fragment of its pathway.

reaction | equation | compartment | EC | gene rule | PMID
rxn06300: L-Alanine:tRNA(Ala) ligase (AMP-forming) | ATP + L-Alanine + H+ + tRNA(Ala) -> PPi + AMP + L-Alanyl-tRNA | cytosol | 6.1.1.7 | - | -
rxn06434: L-Asparagine:tRNA(Asn) ligase (AMP-forming) | ATP + H+ + L-Asparagine + tRNA(Asn) -> PPi + AMP + Asn-tRNA(Asn) | cytosol | 6.1.1.22 | - | -
rxn06435: L-Cysteine:tRNA(Cys) ligase (AMP-forming) | ATP + H+ + L-Cysteine + tRNA(Cys) -> PPi + AMP + L-Cysteinyl-tRNA(Cys) | cytosol | 6.1.1.16 | - | -
rxn06439: L-Histidine:tRNA(His) ligase (AMP-forming) | ATP + H+ + L-Histidine + tRNA(His) -> PPi + AMP + L-Histidyl-tRNA(His) | cytosol | 6.1.1.21 | - | -
rxn06440: L-Isoleucine:tRNA(Ile) ligase (AMP-forming) | ATP + H+ + L-Isoleucine + tRNA(Ile) -> PPi + AMP + L-Isoleucyl-tRNA(Ile) | cytosol | 6.1.1.5 | - | -
rxn06441: L-Leucine:tRNA(Leu) ligase (AMP-forming) | ATP + H+ + L-Leucine + tRNA(Leu) -> PPi + AMP + L-Leucyl-tRNA | cytosol | 6.1.1.4 | - | -
rxn06443: L-Methionine:tRNAMet ligase (AMP-forming) | ATP + L-Methionine + H+ + tRNA(Met) -> PPi + AMP + L-Methionyl-tRNA | cytosol | 6.1.1.10 | - | -
rxn06444: L-Phenylalanine:tRNA(Ala) ligase (AMP-forming) | ATP + L-Phenylalanine + H+ + tRNA(Phe) -> PPi + AMP + L-Phenylalanyl-tRNA(Phe) | cytosol | 6.1.1.20 | - | -
rxn06445: L-Proline:tRNA(Pro) ligase (AMP-forming) | ATP + H+ + L-Proline + tRNA(Pro) -> PPi + AMP + L-Prolyl-tRNA(Pro) | cytosol | 6.1.1.15 | - | -
rxn06446: L-Serine:tRNA(Ser) ligase (AMP-forming) | ATP + L-Serine + tRNA(Ser) -> PPi + AMP + L-Seryl-tRNA(Ser) | cytosol | 6.1.1.11 | - | -
rxn06447: L-Threonine:tRNA(Thr) ligase (AMP-forming) | ATP + L-Threonine + tRNA(Thr) -> PPi + AMP + L-Threonyl-tRNA(Thr) | cytosol | 6.1.1.3 | - | -
rxn06449: L-Valine:tRNAVal ligase (AMP-forming) | ATP + H+ + L-Valine + tRNA(Val) -> PPi + AMP + L-Valyl-tRNA(Val) | cytosol | 6.1.1.9 | - | -
rxn06936: L-Aspartate:tRNA(Asp) ligase (AMP-forming) | ATP + L-Aspartate + H+ + tRNA(Asp) -> PPi + AMP + L-Aspartyl-tRNA(Asp) | cytosol | 6.1.1.12, 6.1.1.23 | - | -